# Lipopolysaccharide biosynthesis - Labilithrix luteola
KEGG pathway llu00540
Organism: Labilithrix luteola (Prokaryotes > Bacteria > Myxococcota > Labilithrix)
Derived from the reference map by orthology, which does not show that the pathway is active here.
Only part of this genome's gene assignments is listed here.
Class: Metabolism > Glycan biosynthesis and metabolism

KDO2-lipid A biosynthesis, Raetz pathway, LpxL-LpxM type (module M00060, partly present):
1. UDP-N-acetyl-alpha-D-glucosamine => UDP-3-O-(3-hydroxytetradecanoyl)-N-acetylglucosamine. (3R)-3-Hydroxytetradecanoyl-[acyl-carrier protein] + UDP-N-acetyl-alpha-D-glucosamine <=> Acyl-carrier protein + UDP-3-O-(3-hydroxytetradecanoyl)-N-acetylglucosamine (R04567, EC 2.3.1.129). Catalysed by UDP-N-acetylglucosamine acyltransferase: AKJ09_10892.
2. UDP-3-O-(3-hydroxytetradecanoyl)-N-acetylglucosamine => UDP-3-O-(3-hydroxytetradecanoyl)-D-glucosamine. UDP-3-O-(3-hydroxytetradecanoyl)-N-acetylglucosamine + H2O <=> UDP-3-O-(3-hydroxytetradecanoyl)-D-glucosamine + Acetate (R04587, EC 3.5.1.108). Catalysed by UDP-3-O-[3-hydroxymyristoyl] N-acetylglucosamine deacetylase: AKJ09_00138.
3. UDP-3-O-(3-hydroxytetradecanoyl)-D-glucosamine => UDP-2,3-bis(3-hydroxytetradecanoyl)glucosamine. UDP-3-O-(3-hydroxytetradecanoyl)-D-glucosamine + (3R)-3-Hydroxytetradecanoyl-[acyl-carrier protein] <=> UDP-2,3-bis(3-hydroxytetradecanoyl)glucosamine + Acyl-carrier protein (R04550, EC 2.3.1.191). Catalysed by UDP-3-O-[3-hydroxymyristoyl] glucosamine N-acyltransferase: AKJ09_10894.
4. UDP-2,3-bis(3-hydroxytetradecanoyl)glucosamine => Lipid X. Reaction R04549.
5. UDP-2,3-bis(3-hydroxytetradecanoyl)glucosamine + Lipid X => Lipid A disaccharide. UDP-2,3-bis(3-hydroxytetradecanoyl)glucosamine + Lipid X <=> UDP + Lipid A disaccharide (R04606, EC 2.4.1.182). Catalysed by lipid-A-disaccharide synthase: AKJ09_08276.
6. Lipid A disaccharide => 2,3,2'3'-Tetrakis(3-hydroxytetradecanoyl)-D-glucosaminyl-1,6-beta-D-glucosamine 1,4'-bisphosphate. ATP + Lipid A disaccharide <=> ADP + 2,3,2'3'-Tetrakis(3-hydroxytetradecanoyl)-D-glucosaminyl-1,6-beta-D-glucosamine 1,4'-bisphosphate (R04657, EC 2.7.1.130). Catalysed by tetraacyldisaccharide 4'-kinase: AKJ09_05234.
7. 2,3,2'3'-Tetrakis(3-hydroxytetradecanoyl)-D-glucosaminyl-1,6-beta-D-glucosamine 1,4'-bisphosphate => 3-Deoxy-D-manno-octulosonyl-lipid IV(A). Reaction R04658.
8. 3-Deoxy-D-manno-octulosonyl-lipid IV(A) => KDO2-lipid IVA. Reaction R05074.
9. KDO2-lipid IVA => Lauroyl-KDO2-lipid IV(A). Dodecanoyl-[acyl-carrier protein] + KDO2-lipid IVA <=> Lauroyl-KDO2-lipid IV(A) + Acyl-carrier protein (R05146, EC 2.3.1.241). Catalysed by Kdo2-lipid IVA lauroyltransferase/acyltransferase: AKJ09_08753.
10. Lauroyl-KDO2-lipid IV(A) => KDO2-lipid A. Reaction R05075.

Further reactions:
  Octadecanoyl-[acyl-carrier protein] + H. pylori KDO2-lipid IVA <=> Stearoyl-KDO2-lipid IVA + Acyl-carrier protein (R12193, EC 2.3.1.-). Catalysed by Kdo2-lipid IVA lauroyltransferase/acyltransferase: AKJ09_08753.
